Organism: Amycolatopsis sacchari. Proteins placed by automatic annotation (unreviewed entries).

Other members. Genes: SAMN05421835_1164 (A0A1I3XS25)

Pathway: dTDP-L-rhamnose biosynthesis (carbohydrate biosynthesis) in Amycolatopsis sacchari.
